Pathway: Valine, leucine and isoleucine biosynthesis - Coniophora puteana
KEGG pathway cput00290
Organism: Coniophora puteana (Eukaryotes > Fungi > Basidiomycetes > Agaricomycetes)
The steps and any description are KEGG's general ones. This genome's genes are matched to them by orthology.
Class: Metabolism > Amino acid metabolism

Valine/isoleucine biosynthesis, pyruvate => valine / 2-oxobutanoate => isoleucine (module M00019, complete in this genome)
1. Pyruvate => (S)-2-Acetolactate. (S)-2-Acetolactate + CO2 <=> 2 Pyruvate (R00226, EC 2.2.1.6). Catalysed by acetolactate synthase I/II/III large subunit: CONPUDRAFT_47163; acetolactate synthase I/III small subunit: CONPUDRAFT_120698.
2. (S)-2-Acetolactate <=> 3-Hydroxy-3-methyl-2-oxobutanoic acid (R05071, EC 1.1.1.86). Catalysed by ketol-acid reductoisomerase: CONPUDRAFT_51311.
3. 3-Hydroxy-3-methyl-2-oxobutanoic acid <=> (R)-2,3-Dihydroxy-3-methylbutanoate. (R)-2,3-Dihydroxy-3-methylbutanoate + NADP+ <=> 3-Hydroxy-3-methyl-2-oxobutanoic acid + NADPH + H+ (R04440, EC 1.1.1.86). Catalysed by ketol-acid reductoisomerase: CONPUDRAFT_51311.
* Alternative to steps 2-3: (S)-2-Acetolactate => (R)-2,3-Dihydroxy-3-methylbutanoate. (R)-2,3-Dihydroxy-3-methylbutanoate + NADP+ <=> (S)-2-Acetolactate + NADPH + H+ (R04439, EC 1.1.1.86). Catalysed by ketol-acid reductoisomerase: CONPUDRAFT_51311.
4. (R)-2,3-Dihydroxy-3-methylbutanoate => 3-Methyl-2-oxobutanoic acid. (R)-2,3-Dihydroxy-3-methylbutanoate <=> 3-Methyl-2-oxobutanoic acid + H2O (R04441, EC 4.2.1.9). Catalysed by dihydroxy-acid dehydratase: CONPUDRAFT_104220, CONPUDRAFT_56846, CONPUDRAFT_164065.
5. 3-Methyl-2-oxobutanoic acid => L-Valine. L-Valine + 2-Oxoglutarate <=> 3-Methyl-2-oxobutanoic acid + L-Glutamate (R01214, EC 2.6.1.42). Catalysed by branched-chain amino acid aminotransferase: CONPUDRAFT_95052, CONPUDRAFT_133694.
6. New starting compound: 2-Oxobutanoate => (S)-2-Aceto-2-hydroxybutanoate. Pyruvate + 2-Oxobutanoate <=> (S)-2-Aceto-2-hydroxybutanoate + CO2 (R08648, EC 2.2.1.6). Catalysed by acetolactate synthase I/II/III large subunit: CONPUDRAFT_47163; acetolactate synthase I/III small subunit: CONPUDRAFT_120698.
7. (S)-2-Aceto-2-hydroxybutanoate <=> (R)-3-Hydroxy-3-methyl-2-oxopentanoate (R05069, EC 1.1.1.86). Catalysed by ketol-acid reductoisomerase: CONPUDRAFT_51311.
8. (R)-3-Hydroxy-3-methyl-2-oxopentanoate <=> (R)-2,3-Dihydroxy-3-methylpentanoate. (R)-2,3-Dihydroxy-3-methylpentanoate + NADP+ <=> (R)-3-Hydroxy-3-methyl-2-oxopentanoate + NADPH + H+ (R05068, EC 1.1.1.86). Catalysed by ketol-acid reductoisomerase: CONPUDRAFT_51311.
9. (R)-2,3-Dihydroxy-3-methylpentanoate => (S)-3-Methyl-2-oxopentanoic acid. (R)-2,3-Dihydroxy-3-methylpentanoate <=> (S)-3-Methyl-2-oxopentanoic acid + H2O (R05070, EC 4.2.1.9). Catalysed by dihydroxy-acid dehydratase: CONPUDRAFT_104220, CONPUDRAFT_56846, CONPUDRAFT_164065.
10. (S)-3-Methyl-2-oxopentanoic acid => L-Isoleucine. L-Isoleucine + 2-Oxoglutarate <=> (S)-3-Methyl-2-oxopentanoic acid + L-Glutamate (R02199, EC 2.6.1.42). Catalysed by branched-chain amino acid aminotransferase: CONPUDRAFT_95052, CONPUDRAFT_133694.

Leucine biosynthesis, 2-oxoisovalerate => 2-oxoisocaproate (module M00432, complete in this genome)
1. 3-Methyl-2-oxobutanoic acid + Acetyl-CoA => alpha-Isopropylmalate. alpha-Isopropylmalate + CoA <=> Acetyl-CoA + 3-Methyl-2-oxobutanoic acid + H2O (R01213, EC 2.3.3.13). Catalysed by 2-isopropylmalate synthase: CONPUDRAFT_134751, CONPUDRAFT_126354.
2. alpha-Isopropylmalate <=> (2R,3S)-3-Isopropylmalate. alpha-Isopropylmalate <=> 2-Isopropylmaleate + H2O (R03968, EC 4.2.1.33). Catalysed by 3-isopropylmalate dehydratase: CONPUDRAFT_81749, CONPUDRAFT_126359. Then: (2R,3S)-3-Isopropylmalate <=> 2-Isopropylmaleate + H2O (R04001, EC 4.2.1.33). Catalysed by 3-isopropylmalate dehydratase: CONPUDRAFT_81749, CONPUDRAFT_126359.
3. (2R,3S)-3-Isopropylmalate => 4-Methyl-2-oxopentanoate. (2R,3S)-3-Isopropylmalate + NAD+ <=> (2S)-2-Isopropyl-3-oxosuccinate + NADH + H+ (R04426, EC 1.1.1.85). Catalysed by 3-isopropylmalate dehydrogenase: CONPUDRAFT_136823. Then: 4-Methyl-2-oxopentanoate + CO2 <=> (2S)-2-Isopropyl-3-oxosuccinate (R01652). Non-enzymatic.

Further reactions
* L-Threonine => 2-Oxobutanoate. L-Threonine <=> 2-Oxobutanoate + Ammonia (R00996, EC 4.3.1.19). Catalysed by threonine dehydratase: CONPUDRAFT_121862; L-serine/L-threonine ammonia-lyase: CONPUDRAFT_117998.
* D-erythro-3-Methylmalate => 2-Oxobutanoate. 2-Oxobutanoate + CO2 + NADH + H+ <=> D-erythro-3-Methylmalate + NAD+ (R00994, EC 1.1.1.85). Catalysed by 3-isopropylmalate dehydrogenase: CONPUDRAFT_136823.
* L-Leucine <=> 4-Methyl-2-oxopentanoate. L-Leucine + 2-Oxoglutarate <=> 4-Methyl-2-oxopentanoate + L-Glutamate (R01090, EC 2.6.1.42). Catalysed by branched-chain amino acid aminotransferase: CONPUDRAFT_95052, CONPUDRAFT_133694.

Modules complete in this genome
* Valine/isoleucine biosynthesis, pyruvate => valine / 2-oxobutanoate => isoleucine (M00019)
* Isoleucine biosynthesis, threonine => 2-oxobutanoate => isoleucine (M00570)
* Leucine biosynthesis, 2-oxoisovalerate => 2-oxoisocaproate (M00432)
